A KEGG organism pathway
Organism: Desmodus rotundus (common vampire bat) (Eukaryotes > Animals > Mammals > Chiroptera)
The steps and any description are KEGG's general ones. This genome's genes are matched to them by orthology.

Genes
  DNTT (112307104): DNA nucleotidylexotransferase isoform X1 [K00977; EC 2.7.7.31]
  CD38 (112316692): ADP-ribosyl cyclase/cyclic ADP-ribose hydrolase 1 [K01242; EC 3.2.2.6, 2.4.99.20]
  MME (112306866): neprilysin [K01389; EC 3.4.24.11]
  TNF (112302067): tumor necrosis factor isoform X1 [K03156]
  CD55 (112318131): complement decay-accelerating factor [K04006]
  CD59 (112303332): CD59 glycoprotein [K04008]
  CR1 (112318208): complement receptor type 1 [K04011]
  IL1A (112303128): interleukin-1 alpha [K04383]
  IL1R1 (112315147): interleukin-1 receptor type 1 [K04386]
  IL1R2 (112315222): interleukin-1 receptor type 2 [K04387]
  CD14 (112318027): monocyte differentiation antigen CD14 [K04391]
  IL1B (112302944): interleukin-1 beta [K04519]
  IL3 (112301616): interleukin-3 [K04736]
  IL3RA (112313317): interleukin-3 receptor subunit alpha [K04737]
  IL6R (112315493): interleukin-6 receptor subunit alpha [K05055]
  IL11RA (112304578): interleukin 11 receptor alpha [K05056]
  CSF3R (112299557): granulocyte colony-stimulating factor receptor isoform X1 [K05061]
  CSF2RA (112313318): granulocyte-macrophage colony-stimulating factor receptor subunit alpha [K05066]
  IL5RA (112309991): interleukin-5 receptor subunit alpha [K05067]
  IL2RA (112321040): LOW QUALITY PROTEIN: interleukin-2 receptor subunit alpha [K05068]
  112304724: interleukin-4 receptor subunit alpha-like [K05071]
  IL4R (112304842): interleukin-4 receptor subunit alpha [K05071]
  IL7R (112321141): interleukin-7 receptor subunit alpha [K05072]
  IL9R (112298507): interleukin-9 receptor [K05073]
  EPOR (112301517): erythropoietin receptor [K05079]
  CSF1R (112319552): macrophage colony-stimulating factor 1 receptor [K05090; EC 2.7.10.1]
  KIT (112316812): LOW QUALITY PROTEIN: mast/stem cell growth factor receptor Kit [K05091; EC 2.7.10.1]
  FLT3 (112323198): receptor-type tyrosine-protein kinase FLT3 [K05092; EC 2.7.10.1]
  IL6 (112306851): interleukin-6 [K05405]
  IL11 (112314075): interleukin 11 [K05417]
  CSF3 (112316577): granulocyte colony-stimulating factor [K05423]
  CSF2 (112301620): granulocyte-macrophage colony-stimulating factor [K05427]
  IL5 (112318060): LOW QUALITY PROTEIN: interleukin-5 [K05428]
  IL4 (112318159): interleukin-4 [K05430]
  IL7 (112320869): interleukin-7 isoform X1 [K05431]
  EPO (112315050): erythropoietin [K05437]
  CSF1 (112313968): macrophage colony-stimulating factor 1 [K05453]
  FLT3LG (112310213): fms-related tyrosine kinase 3 ligand [K05454]
  KITLG (112315389): kit ligand isoform X1 [K05461]
  CD44 (112303287): CD44 antigen isoform X1 [K06256]
  CD36 (112303442): platelet glycoprotein 4 [K06259]
  GP5 (112300909): platelet glycoprotein V [K06260]
  GP1BA (112308624): LOW QUALITY PROTEIN: platelet glycoprotein Ib alpha chain [K06261]
  GP1BB (112301911): platelet glycoprotein Ib beta chain [K06262]
  GP9 (112322746): platelet glycoprotein IX [K06263]
  112307844: T-cell surface glycoprotein CD1a-like [K06448]
  112307990: T-cell surface glycoprotein CD1a-like [K06448]
  112314669: T-cell surface glycoprotein CD1b-2-like isoform X1 [K06448]
  112314690: T-cell surface glycoprotein CD1e, membrane-associated-like [K06448]
  CD2 (112314019): T-cell surface antigen CD2 [K06449]
  CD3D (112314228): T-cell surface glycoprotein CD3 delta chain [K06450]
  CD3E (112314382): LOW QUALITY PROTEIN: T-cell surface glycoprotein CD3 epsilon chain [K06451]
  CD3G (112314387): T-cell surface glycoprotein CD3 gamma chain [K06452]
  CD4 (112322003): T-cell surface glycoprotein CD4 [K06454]
  CD5 (112317217): T-cell surface glycoprotein CD5 [K06455]
  CD8A (112302983): T-cell surface glycoprotein CD8 alpha chain [K06458]
  CD8B (112302981): T-cell surface glycoprotein CD8 beta chain [K06459]
  CD9 (112321717): CD9 antigen [K06460]
  ITGAM (112304783): integrin alpha-M [K06461]
  CD19 (112304832): B-lymphocyte antigen CD19 [K06465]
  MS4A1 (112317348): B-lymphocyte antigen CD20 [K06466]
  CD22 (112320238): B-cell receptor CD22 isoform X1 [K06467]
  FCER2 (112296366): low affinity immunoglobulin epsilon Fc receptor [K06468]
  112310109: myeloid cell surface antigen CD33-like [K06473]
  CD34 (112318439): hematopoietic progenitor cell antigen CD34 [K06474]
  CD37 (112310198): leukocyte antigen CD37 [K06475]
  ITGA2B (112298771): integrin alpha-IIb [K06476]
  ITGA1 (112315280): integrin alpha-1 [K06480]
  ITGA2 (112315265): integrin alpha-2 [K06481]
  ITGA3 (112316285): integrin alpha-3 [K06482]
  ITGA4 (112305817): integrin alpha-4 [K06483]
  ITGA5 (112318448): integrin alpha-5 [K06484]
  ITGA6 (112305805): integrin alpha-6 isoform X1 [K06485]
  ITGB3 (112316322): integrin beta-3 [K06493]
  FCGR1A (112314050): high affinity immunoglobulin gamma Fc receptor I-like [K06498]
  TFRC (112320552): transferrin receptor protein 1 [K06503]
  GYPA (112312531): glycophorin-A [K06575]
  112302159: DLA class II histocompatibility antigen, DR-1 beta chain-like [K06752]
  112302160: SLA class II histocompatibility antigen, DQ haplotype D alpha chain-like [K06752]
  112302240: HLA class II histocompatibility antigen, DM beta chain isoform X1 [K06752]
  112302328: HLA class II histocompatibility antigen, DR alpha chain [K06752]
  112302354: HLA class II histocompatibility antigen, DM alpha chain [K06752]
  THPO (112309408): thrombopoietin [K06854]
  ANPEP (112305894): aminopeptidase N [K11140; EC 3.4.11.2]

Name of this pathway: Hematopoietic cell lineage - Desmodus rotundus (common vampire bat)
KEGG pathway dro04640
Class: Organismal Systems > Immune system
